A/V-type ATP synthase in Nitrincola iocasae KXZD1103

Genome GCF_008727795.1 (Gammaproteobacteria); 4 of 8 orthologous groups present.

- NtpA, Archaeal/vacuolar-type H+-ATPase catalytic subunit A/Vma1 (COG1155; EC 7.1.2.2): F5I99_RS15995 (WP_151057727.1, 605 aa)
- NtpB, Archaeal/vacuolar-type H+-ATPase subunit B/Vma2 (COG1156; EC 7.1.2.2): F5I99_RS16025 (WP_151057737.1, 454 aa)
- NtpI, Archaeal/vacuolar-type H+-ATPase subunit I/STV1 (COG1269; EC 7.1.2.2): F5I99_RS16015 (WP_151057733.1, 592 aa)
- NtpD, Archaeal/vacuolar-type H+-ATPase subunit D/Vma8 (COG1394; EC 7.1.2.2): F5I99_RS16020 (WP_151057735.1, 200 aa)
Not found in this genome: NtpE (COG1390), NtpF (COG1436), NtpC (COG1527), NtpH (COG2811)
